Organism: Tricholaema leucomelas. Proteins placed by automatic annotation (unreviewed entries).

Sub-pathway: L-serine from 3-phospho-D-glycerate
Step 1 of 3: phosphoglycerate dehydrogenase (EC 1.1.1.95). Genes: Phgdh (TRILEU_R10811, A0A852IND7)
  (2R)-3-phosphoglycerate + NAD(+) = 3-phosphooxypyruvate + NADH + H(+) [RHEA:12641]
Step 2 of 3: phosphoserine transaminase (EC 2.6.1.52). Genes: Psat1 (TRILEU_R10270, A0A852INT2)
  O-phospho-L-serine + 2-oxoglutarate = 3-phosphooxypyruvate + L-glutamate [RHEA:14329]
Step 3 of 3: phosphoserine phosphatase (EC 3.1.3.3). Genes: Psph (TRILEU_R01801, A0A852IX07)
  O-phospho-D-serine + H2O = D-serine + phosphate [RHEA:24873]
  O-phospho-L-serine + H2O = L-serine + phosphate [RHEA:21208]

Pathway: L-serine biosynthesis (amino-acid biosynthesis) in Tricholaema leucomelas.
